# Ribose Degradation (SMP0335338, PW341073)

Organism: Brachyspira pilosicoli B2904
Category: Metabolite Pathway / Metabolic
Propagated by homology from SMP0002114

## Summary
Escherichia coli can utilize the monosaccharide D-ribose as the sole source of carbon and energy for the cell. A high-affinity ABC transport system transports D-ribose into the cell as unphosphorylated beta-D-ribopyranose. Ribose pyranase converts between the furanose and pyranose forms of beta-D-ribose. D-ribofuranose converts between the alpha and beta anomers quickly and spontaneously. Ribokinase converts D-ribose to the pentose phosphate pathway intermediate, D-ribose 5-phosphate, which can enter the central metabolism pathways to meet the cells needs.

## Reactions among these elements
1. β-D-ribofuranose <=> D-Ribose
2. D-Ribose + Adenosine triphosphate => D-Ribose 5-phosphate + Adenosine diphosphate; catalysed by Ribokinase, ribokinase

## Compounds and other labels in the diagram
ABC Transporter; Adenosine diphosphate; Adenosine triphosphate; D-Ribose; D-Ribose 5-phosphate; Hydrogen Ion; Phosphate; Protein; transcriptional regulator; Water; β-D-ribofuranose; β-D-Ribopyranose